Path2Models BMID000000140971: Atrazine degradation
Organism: Neurospora crassa (strain ATCC 24698 / 74-OR23-1A / CBS 708.71 / DSM 1257 / FGSC 987)
1 reaction and 1 gene.
The model assigns no subsystems; reactions are grouped by the KEGG pathway of their KEGG reaction, so a group may be only a fragment of its pathway. Arrows are two-way because the pipeline did not curate directions.

1. Urea amidohydrolase, EC 3.5.1.5
   2 H(+) + urea + H2O ⇌ CO(2) + 2 NH4(+)  (intracellular)
   Genes: NCU03127